Sevir.3G412300 targets
Setaria viridis, PlantRegMap

Method: promoter scan with the factor's binding motif, no further support

Genes with the motif in their promoter (123):
Sevir.5G439300, Sevir.9G576400, Sevir.3G386100, Sevir.4G270200, Sevir.1G083800, Sevir.1G065700, Sevir.5G305900, Sevir.1G016700, Sevir.6G018400, Sevir.6G170900, Sevir.8G122800, Sevir.3G128700, Sevir.2G234800, Sevir.8G159300, Sevir.6G054300, Sevir.3G018300, Sevir.3G383700, Sevir.7G209700, Sevir.3G294800, Sevir.3G216600, Sevir.2G235200, Sevir.2G250400, Sevir.5G377700, Sevir.6G036700, Sevir.2G384200,
Sevir.5G115100, Sevir.2G039100, Sevir.9G011500, Sevir.7G304100, Sevir.7G210200, Sevir.3G018200, Sevir.9G239000, Sevir.5G126400, Sevir.9G227000, Sevir.6G211300, Sevir.4G001900, Sevir.3G063500, Sevir.2G092900, Sevir.6G256700, Sevir.2G113600, Sevir.4G174000, Sevir.1G203700, Sevir.3G306300, Sevir.9G395700, Sevir.2G003600, Sevir.3G247900, Sevir.5G214000, Sevir.7G315500, Sevir.2G082800, Sevir.9G495500,
Sevir.8G031200, Sevir.4G273100, Sevir.J008400, Sevir.4G125800, Sevir.5G246800, Sevir.9G506400, Sevir.8G154600, Sevir.5G101000, Sevir.3G343400, Sevir.9G049900, Sevir.3G083800, Sevir.4G111100, Sevir.3G106800, Sevir.5G389800, Sevir.9G236400, Sevir.7G243300, Sevir.3G163000, Sevir.8G229000, Sevir.4G219000, Sevir.1G072100, Sevir.5G211800, Sevir.9G232700, Sevir.5G237000, Sevir.3G280600, Sevir.9G336900,
Sevir.8G222000, Sevir.2G287300, Sevir.7G302600, Sevir.9G355500, Sevir.7G126600, Sevir.9G573300, Sevir.3G129200, Sevir.2G218200, Sevir.6G139800, Sevir.8G075300, Sevir.3G269600, Sevir.9G563300, Sevir.4G288600, Sevir.9G442400, Sevir.3G200800, Sevir.2G138400, Sevir.4G275600, Sevir.5G034500, Sevir.5G151800, Sevir.5G318800, Sevir.2G407500, Sevir.5G197000, Sevir.8G115700, Sevir.5G394900, Sevir.2G024600,
Sevir.3G126800, Sevir.2G036300, Sevir.4G229600, Sevir.1G134300, Sevir.5G147100, Sevir.6G073200, Sevir.5G469200, Sevir.9G297500, Sevir.9G324500, Sevir.1G059500, Sevir.4G297700, Sevir.8G069900, Sevir.3G152300, Sevir.1G327100, Sevir.5G410600, Sevir.4G085400, Sevir.5G147900, Sevir.5G089600, Sevir.7G218800, Sevir.3G364600, Sevir.7G106700, Sevir.8G040900, Sevir.2G056200
